Protein neddylation in Fonsecaea erecta

Class: Protein modification. Proteins placed by automatic annotation (unreviewed entries).

Other members. Genes: AYL99_02179 (A0A178ZT79), AYL99_02752 (A0A178ZX09)
